Organism: Alteromonas mediterranea DE. Proteins placed by automatic annotation (unreviewed entries).

Sub-pathway: UMP from uracil
Step 1 of 1: uracil phosphoribosyltransferase (EC 2.4.2.9). Genes: upp (MADE_000001022380, T2DM59)
  UMP + diphosphate = 5-phospho-alpha-D-ribose 1-diphosphate + uracil [RHEA:13017]

Sub-pathway: UMP from uridine
Step 1 of 1: uridine/cytidine kinase (EC 2.7.1.48). Genes: MADE_000001023050 (T2DLW6)
  uridine + ATP = UMP + ADP + H(+) [RHEA:16825]
  cytidine + ATP = CMP + ADP + H(+) [RHEA:24674]

Pathway: UMP biosynthesis via salvage pathway (pyrimidine metabolism) in Alteromonas mediterranea DE.
